Highly sodium permeable postsynaptic acetylcholine nicotinic receptors

Organism: Gallus gallus
Source: Reactome R-GGA-629587; GO: chemical synaptic transmission (GO:0007268)

Inferred computationally, by protein orthology, from the curated human pathway; names of forms and residue numbers follow that pathway's proteins.

Evidence (PubMed): 9110108

Part of: Presynaptic nicotinic acetylcholine receptors; Postsynaptic nicotinic acetylcholine receptors

Steps in order:

Step 1: Binding of acetylcholine to highly sodium permeable postsynaptic acetylcholine receptors
Reaction: AcCho [extracellular region] + Highly sodium permeable nicotinic acetylcholine receptors [plasma membrane] => O-Acetylcholine bound to Acetylcholine receptor [plasma membrane]
Where:
  AcCho = acetylcholine
  Highly sodium permeable nicotinic acetylcholine receptors = any of Acetylcholine Receptor alpha4(2)-beta2(3) subunits, Acetylcholine receptor alpha3(2)-beta4(3), Acetylcholine receptor alpha3-beta4
  Acetylcholine Receptor alpha4(2)-beta2(3) subunits = complex of 3 CHRNB2, 2 CHRNA4
  Acetylcholine receptor alpha3(2)-beta4(3) = complex of 3 CHRNB4, 2 CHRNA3
  Acetylcholine receptor alpha3-beta4 = complex of CHRNB4, CHRNA3, Delta, epsilon, gamma subunits of acetylcholine receptor
  Delta, epsilon, gamma subunits of acetylcholine receptor = any of CHRND, CHRNG
  O-Acetylcholine bound to Acetylcholine receptor = complex of AcCho, Highly sodium permeable nicotinic acetylcholine receptors
Evidence (PubMed): 19059502
Followed by: step 2

Step 2: Activation of highly sodium permeable postsynaptic nicotinic acetylcholine receptors
Reaction: Na+ [extracellular region] => Na+ [cytosol]
Catalysed by: O-Acetylcholine bound to Acetylcholine receptor [plasma membrane], ligand-gated monoatomic ion channel activity
Evidence (PubMed): 8987816

Participating genes (6): CHRNA3, CHRNA4, CHRNB2, CHRNB4, CHRND, CHRNG